Organism: Thermanaerovibrio velox DSM 12556. Proteins placed by automatic annotation (unreviewed entries).

Sub-pathway: phenylpyruvate from prephenate
Step 1 of 1: prephenate dehydratase (EC 4.2.1.51); chorismate mutase (EC 5.4.99.5). Genes: TheveDRAFT_1631 (H0UQB1)
  prephenate + H(+) = 3-phenylpyruvate + CO2 + H2O [RHEA:21648]
  chorismate = prephenate [RHEA:13897]

Pathway: L-phenylalanine biosynthesis (amino-acid biosynthesis) in Thermanaerovibrio velox DSM 12556.
